Menaquinone biosynthesis in Pelistega ratti NLN63

Genome GCF_009833965.1 (Betaproteobacteria); 4 of 12 orthologous groups present.

- MenH, 2-succinyl-6-hydroxy-2,4-cyclohexadiene-1-carboxylate synthase (COG0596; EC 4.2.99.20): F9B76_RS04770 (WP_159991080.1, 278 aa)
  5-enolpyruvoyl-6-hydroxy-2-succinyl-cyclohex-3-ene-1-carboxylate = (1R,6R)-6-hydroxy-2-succinyl-cyclohexa-2,4-diene-1-carboxylate + pyruvate
- MenE/FadK, O-succinylbenzoic acid-CoA ligase (COG0318; EC 6.2.1.26): F9B76_RS01825 (WP_159990553.1, 499 aa), F9B76_RS05835 (WP_159991268.1, 1152 aa), F9B76_RS09690 (WP_159991925.1, 553 aa)
  2-succinylbenzoate + ATP + CoA = 2-succinylbenzoyl-CoA + AMP + diphosphate
- FadM, 1,4-dihydroxy-2-naphthoyl-CoA hydrolase (COG0824; EC 3.1.2.28): F9B76_RS04735 (WP_159991074.1, 141 aa)
  1,4-dihydroxy-2-naphthoyl-CoA + H2O = 1,4-dihydroxy-2-naphthoate + CoA + H(+)
- MtnN, Futalosine hydrolase (COG0775; EC 3.2.2.26): F9B76_RS02785 (WP_159990722.1, 259 aa)
  futalosine + H2O = dehypoxanthine futalosine + hypoxanthine
Not found in this genome: MenF (COG1169), MenD (COG1165), MenC (COG1441), MenB (COG0447), MenA (COG1575), MqnA (COG1427), Add (COG1816), MqnD (COG2107)
